Organism: Nonomuraea maritima. Proteins placed by automatic annotation (unreviewed entries).

Other members. Genes: SAMN05421874_1235 (A0A1G9KP99)

Pathway: alginate biosynthesis (glycan biosynthesis) in Nonomuraea maritima.
